Biotin biosynthesis in Pedobacter chinensis

Class: Cofactor biosynthesis. Proteins placed by automatic annotation (unreviewed entries).

Sub-pathway: 7,8-diaminononanoate from 8-amino-7-oxononanoate (SAM route)
Step 1 of 1: adenosylmethionine--8-amino-7-oxononanoate transaminase (EC 2.6.1.62). Genes: bioA (DU508_00965, A0A369Q6P9)
  (8S)-8-amino-7-oxononanoate + S-adenosyl-L-methionine = S-adenosyl-4-methylsulfanyl-2-oxobutanoate + (7R,8S)-7,8-diammoniononanoate [RHEA:16861]

Sub-pathway: biotin from 7,8-diaminononanoate
Step 1 of 2: dethiobiotin synthase (EC 6.3.3.3). Genes: bioD (DU508_01745, A0A369Q456)
  (7R,8S)-7,8-diammoniononanoate + CO2 + ATP = (4R,5S)-dethiobiotin + ADP + phosphate + 3 H(+) [RHEA:15805]
Step 2 of 2: biotin synthase (EC 2.8.1.6). Genes: bioB (DU508_01530, A0A369Q5U9)
  (4R,5S)-dethiobiotin + (sulfur carrier)-SH + 2 reduced [2Fe-2S]-[ferredoxin] + 2 S-adenosyl-L-methionine = (sulfur carrier)-H + biotin + 2 5'-deoxyadenosine + 2 L-methionine + 2 oxidized [2Fe-2S]-[ferredoxin] [RHEA:22060]
